Fatty acid biosynthesis (odd-chain) in Homo sapiens
Subsystem of ecHumanGEM_batch (ecModels, model), a genome-scale metabolic model of Homo sapiens. It holds 29 reactions and 1 gene.

- [ACP] + propanoyl-CoA + 6.6138e-11 prot_P49327 => CoA + propanoyl-[ACP] in the cytosol. (No1), encoded by FASN.
- H+ + malonyl-[ACP] + propanoyl-[ACP] + 6.6138e-11 prot_P49327 => [ACP] + 3-oxopentanoyl-[ACP] + CO2 in the cytosol. (No1), encoded by FASN.
- 3-oxopentanoyl-[ACP] + H+ + NADPH + 3.8052e-06 prot_P49327 => 3-hydroxypentanoyl-[ACP] + NADP+ in the cytosol. (No1), encoded by FASN.
- 3-hydroxypentanoyl-[ACP] + 6.6138e-11 prot_P49327 => (2E)-pentenoyl-[ACP] + H2O in the cytosol. (No1), encoded by FASN.
- (2E)-pentenoyl-[ACP] + H+ + NADPH + 3.8052e-06 prot_P49327 => NADP+ + pentanoyl-[ACP] in the cytosol. (No1), encoded by FASN.
- H+ + malonyl-[ACP] + pentanoyl-[ACP] + 6.6138e-11 prot_P49327 => [ACP] + 3-oxoheptanoyl-[ACP] + CO2 in the cytosol. (No1), encoded by FASN.
- 3-oxoheptanoyl-[ACP] + H+ + NADPH + 3.8052e-06 prot_P49327 => 3-hydroxyheptanoyl-[ACP] + NADP+ in the cytosol. (No1), encoded by FASN.
- 3-hydroxyheptanoyl-[ACP] + 6.6138e-11 prot_P49327 => (2E)-heptenoyl-[ACP] + H2O in the cytosol. (No1), encoded by FASN.
- (2E)-heptenoyl-[ACP] + H+ + NADPH + 3.8052e-06 prot_P49327 => heptanoyl-[ACP] + NADP+ in the cytosol. (No1), encoded by FASN.
- H+ + heptanoyl-[ACP] + malonyl-[ACP] + 6.6138e-11 prot_P49327 => [ACP] + 3-oxononanoyl-[ACP] + CO2 in the cytosol. (No1), encoded by FASN.
- 3-oxononanoyl-[ACP] + H+ + NADPH + 3.8052e-06 prot_P49327 => 3-hydroxynonanoyl-[ACP] + NADP+ in the cytosol. (No1), encoded by FASN.
- 3-hydroxynonanoyl-[ACP] + 6.6138e-11 prot_P49327 => (2E)-nonenoyl-[ACP] + H2O in the cytosol. (No1), encoded by FASN.
- (2E)-nonenoyl-[ACP] + H+ + NADPH + 3.8052e-06 prot_P49327 => NADP+ + nonanoyl-[ACP] in the cytosol. (No1), encoded by FASN.
- H+ + malonyl-[ACP] + nonanoyl-[ACP] + 6.6138e-11 prot_P49327 => [ACP] + 3-oxoundecanoyl-[ACP] + CO2 in the cytosol. (No1), encoded by FASN.
- 3-oxoundecanoyl-[ACP] + H+ + NADPH + 3.8052e-06 prot_P49327 => 3-hydroxyundecanoyl-[ACP] + NADP+ in the cytosol. (No1), encoded by FASN.
- 3-hydroxyundecanoyl-[ACP] + 6.6138e-11 prot_P49327 => (2E)-undecenoyl-[ACP] + H2O in the cytosol. (No1), encoded by FASN.
- (2E)-undecenoyl-[ACP] + H+ + NADPH + 3.8052e-06 prot_P49327 => NADP+ + undecanoyl-[ACP] in the cytosol. (No1), encoded by FASN.
- H+ + malonyl-[ACP] + undecanoyl-[ACP] + 6.6138e-11 prot_P49327 => [ACP] + 3-oxotridecanoyl-[ACP] + CO2 in the cytosol. (No1), encoded by FASN.
- 3-oxotridecanoyl-[ACP] + H+ + NADPH + 3.8052e-06 prot_P49327 => 3-hydroxytridecanoyl-[ACP] + NADP+ in the cytosol. (No1), encoded by FASN.
- 3-hydroxytridecanoyl-[ACP] + 6.6138e-11 prot_P49327 => (2E)-tridecenoyl-[ACP] + H2O in the cytosol. (No1), encoded by FASN.
- (2E)-tridecenoyl-[ACP] + H+ + NADPH + 3.8052e-06 prot_P49327 => NADP+ + tridecanoyl-[ACP] in the cytosol. (No1), encoded by FASN.
- H+ + malonyl-[ACP] + tridecanoyl-[ACP] + 6.6138e-11 prot_P49327 => [ACP] + 3-oxopentadecanoyl-[ACP] + CO2 in the cytosol. (No1), encoded by FASN.
- 3-oxopentadecanoyl-[ACP] + H+ + NADPH + 3.8052e-06 prot_P49327 => 3-hydroxypentadecanoyl-[ACP] + NADP+ in the cytosol. (No1), encoded by FASN.
- 3-hydroxypentadecanoyl-[ACP] + 6.6138e-11 prot_P49327 => (2E)-pentadecenoyl-[ACP] + H2O in the cytosol. (No1), encoded by FASN.
- (2E)-pentadecenoyl-[ACP] + H+ + NADPH + 3.8052e-06 prot_P49327 => NADP+ + pentadecanoyl-[ACP] in the cytosol. (No1), encoded by FASN.
- H+ + malonyl-[ACP] + pentadecanoyl-[ACP] + 6.6138e-11 prot_P49327 => [ACP] + 3-oxoheptadecanoyl-[ACP] + CO2 in the cytosol. (No1), encoded by FASN.
- 3-oxoheptadecanoyl-[ACP] + H+ + NADPH + 3.8052e-06 prot_P49327 => 3-hydroxyheptadecanoyl-[ACP] + NADP+ in the cytosol. (No1), encoded by FASN.
- 3-hydroxyheptadecanoyl-[ACP] + 6.6138e-11 prot_P49327 => (2E)-heptadecenoyl-[ACP] + H2O in the cytosol. (No1), encoded by FASN.
- (2E)-heptadecenoyl-[ACP] + H+ + NADPH + 3.8052e-06 prot_P49327 => heptadecanoyl-[ACP] + NADP+ in the cytosol. (No1), encoded by FASN.